Organism: Desulfurobacterium thermolithotrophum DSM 11699, genome GCF_000191045.1 (Aquificota); 1 of 2 orthologous groups of one pathway present.

- AdhE, Succinate-semialdehyde dehydrogenase (COG1012; EC 1.2.1.16): DESTER_RS01620 (WP_013637935.1, 476 aa)
  (1) succinate semialdehyde + NADP(+) + H2O = succinate + NADPH + 2 H(+). (2) succinate semialdehyde + NAD(+) + H2O = succinate + NADH + 2 H(+)
Not found in this genome: PutA (COG0506)

Pathway or system: Proline degradation.
